# Lysine biosynthesis - Actinomyces sp. Chiba101
KEGG pathway actc00300
Organism: Actinomyces sp. Chiba101 (Prokaryotes > Bacteria > Actinomycetota > Actinomyces)
Projected from a reference pathway through KEGG orthologs, so not all of it need apply to this organism.
Class: Metabolism > Amino acid metabolism

## Lysine biosynthesis, DAP dehydrogenase pathway, aspartate => lysine (module M00526, complete in this genome)
1) L-Aspartate => 4-Phospho-L-aspartate. ATP + L-Aspartate <=> ADP + 4-Phospho-L-aspartate (R00480, EC 2.7.2.4). Catalysed by aspartate kinase: CHIBA101_0167.
2) 4-Phospho-L-aspartate => L-Aspartate 4-semialdehyde. L-Aspartate 4-semialdehyde + Orthophosphate + NADP+ <=> 4-Phospho-L-aspartate + NADPH + H+ (R02291, EC 1.2.1.11). Catalysed by aspartate-semialdehyde dehydrogenase: CHIBA101_0168.
3) L-Aspartate 4-semialdehyde => (2S,4S)-4-Hydroxy-2,3,4,5-tetrahydrodipicolinate. L-Aspartate 4-semialdehyde + Pyruvate <=> (2S,4S)-4-Hydroxy-2,3,4,5-tetrahydrodipicolinate + H2O (R10147, EC 4.3.3.7). Catalysed by 4-hydroxy-tetrahydrodipicolinate synthase: CHIBA101_0966, CHIBA101_1667, CHIBA101_2076.
4) (2S,4S)-4-Hydroxy-2,3,4,5-tetrahydrodipicolinate => 2,3,4,5-Tetrahydrodipicolinate. 2,3,4,5-Tetrahydrodipicolinate + NAD+ + H2O <=> (2S,4S)-4-Hydroxy-2,3,4,5-tetrahydrodipicolinate + NADH + H+ (R04198, EC 1.17.1.8). Catalysed by 4-hydroxy-tetrahydrodipicolinate reductase: CHIBA101_0963. Alternatively: 2,3,4,5-Tetrahydrodipicolinate + NADP+ + H2O <=> (2S,4S)-4-Hydroxy-2,3,4,5-tetrahydrodipicolinate + NADPH + H+ (R04199, EC 1.17.1.8). Catalysed by 4-hydroxy-tetrahydrodipicolinate reductase: CHIBA101_0963.
5) 2,3,4,5-Tetrahydrodipicolinate => L-2-Amino-6-oxoheptanedioate. L-2-Amino-6-oxoheptanedioate <=> 2,3,4,5-Tetrahydrodipicolinate + H2O (R04336). Non-enzymatic.
6) L-2-Amino-6-oxoheptanedioate <=> meso-2,6-Diaminoheptanedioate. meso-2,6-Diaminoheptanedioate + NADP+ + H2O <=> L-2-Amino-6-oxoheptanedioate + Ammonia + NADPH + H+ (R02755, EC 1.4.1.16). Catalysed by diaminopimelate dehydrogenase: CHIBA101_2093.
7) meso-2,6-Diaminoheptanedioate => L-Lysine. meso-2,6-Diaminoheptanedioate <=> L-Lysine + CO2 (R00451, EC 4.1.1.20). Catalysed by diaminopimelate decarboxylase: CHIBA101_1854.

## Lysine biosynthesis, succinyl-DAP pathway, aspartate => lysine (module M00016, partly present)
1) L-Aspartate => 4-Phospho-L-aspartate. Reaction R00480 (CHIBA101_0167), as in step 1 of module M00526.
2) 4-Phospho-L-aspartate => L-Aspartate 4-semialdehyde. Reaction R02291 (CHIBA101_0168), as in step 2 of module M00526.
3) L-Aspartate 4-semialdehyde => (2S,4S)-4-Hydroxy-2,3,4,5-tetrahydrodipicolinate. Reaction R10147 (CHIBA101_0966, CHIBA101_1667, CHIBA101_2076), as in step 3 of module M00526.
4) (2S,4S)-4-Hydroxy-2,3,4,5-tetrahydrodipicolinate => 2,3,4,5-Tetrahydrodipicolinate. Reaction R04198 (CHIBA101_0963), as in step 4 of module M00526. Alternatively: Reaction R04199 (CHIBA101_0963), as in step 4 of module M00526.
5) 2,3,4,5-Tetrahydrodipicolinate => N-Succinyl-2-L-amino-6-oxoheptanedioate. Succinyl-CoA + 2,3,4,5-Tetrahydrodipicolinate + H2O <=> CoA + N-Succinyl-2-L-amino-6-oxoheptanedioate (R04365, EC 2.3.1.117). Catalysed by 2,3,4,5-tetrahydropyridine-2,6-dicarboxylate N-succinyltransferase: CHIBA101_2059.
6) N-Succinyl-2-L-amino-6-oxoheptanedioate <=> N-Succinyl-LL-2,6-diaminoheptanedioate. N-Succinyl-LL-2,6-diaminoheptanedioate + 2-Oxoglutarate <=> N-Succinyl-2-L-amino-6-oxoheptanedioate + L-Glutamate (R04475, EC 2.6.1.17). Catalysed by acetylornithine/N-succinyldiaminopimelate aminotransferase: CHIBA101_1489.
7) N-Succinyl-LL-2,6-diaminoheptanedioate => LL-2,6-Diaminoheptanedioate. Reaction R02734. No gene is listed for this step.
8) LL-2,6-Diaminoheptanedioate <=> meso-2,6-Diaminoheptanedioate (R02735, EC 5.1.1.7). Catalysed by diaminopimelate epimerase: CHIBA101_1588.
9) meso-2,6-Diaminoheptanedioate => L-Lysine. Reaction R00451 (CHIBA101_1854), as in step 7 of module M00526.

## Further reactions
- 2-Oxoadipate <=> L-2-Aminoadipate. L-2-Aminoadipate + 2-Oxoglutarate <=> 2-Oxoadipate + L-Glutamate (R01939, EC 2.6.1.39). Catalysed by 2-aminoadipate transaminase: CHIBA101_2413.
- meso-2,6-Diaminoheptanedioate => UDP-N-acetylmuramoyl-L-alanyl-gamma-D-glutamyl-meso-2,6-diaminopimelate. ATP + UDP-N-acetylmuramoyl-L-alanyl-D-glutamate + meso-2,6-Diaminoheptanedioate <=> ADP + Orthophosphate + UDP-N-acetylmuramoyl-L-alanyl-gamma-D-glutamyl-meso-2,6-diaminopimelate (R02788, EC 6.3.2.13). Catalysed by UDP-N-acetylmuramoyl-L-alanyl-D-glutamate--2,6-diaminopimelate ligase: CHIBA101_0978.
- UDP-N-acetylmuramoyl-L-alanyl-gamma-D-glutamyl-meso-2,6-diaminopimelate => UDP-N-acetylmuramoyl-L-alanyl-D-glutamyl-6-carboxy-L-lysyl-D-alanyl-D-alanine. ATP + UDP-N-acetylmuramoyl-L-alanyl-gamma-D-glutamyl-meso-2,6-diaminopimelate + D-Alanyl-D-alanine <=> ADP + Orthophosphate + UDP-N-acetylmuramoyl-L-alanyl-D-glutamyl-6-carboxy-L-lysyl-D-alanyl-D-alanine (R04617, EC 6.3.2.10). Catalysed by UDP-N-acetylmuramoyl-tripeptide--D-alanyl-D-alanine ligase: CHIBA101_0979.
- L-Homoserine <=> L-Aspartate 4-semialdehyde. L-Homoserine + NAD+ <=> L-Aspartate 4-semialdehyde + NADH + H+ (R01773, EC 1.1.1.3). Catalysed by homoserine dehydrogenase: CHIBA101_1851.
- L-Homoserine <=> L-Aspartate 4-semialdehyde. L-Homoserine + NADP+ <=> L-Aspartate 4-semialdehyde + NADPH + H+ (R01775, EC 1.1.1.3). Catalysed by homoserine dehydrogenase: CHIBA101_1851.

## Modules complete in this genome
- Lysine biosynthesis, DAP dehydrogenase pathway, aspartate => lysine (M00526)
